Pathway: Retinol metabolism - Ostrinia nubilalis (European corn borer)
KEGG pathway onu00830
Organism: Ostrinia nubilalis (European corn borer) (Eukaryotes > Animals > Insects > Lepidoptera)
Projected from a reference pathway through KEGG orthologs, so not all of it need apply to this organism.
Class: Metabolism > Metabolism of cofactors and vitamins

Reactions
- Retinoate => all-trans-Retinoyl-beta-glucuronide. Retinoate + UDP-glucuronate <=> all-trans-Retinoyl-beta-glucuronide + UDP (R02902, EC 2.4.1.17). Catalysed by glucuronosyltransferase: 135071709, 135072385, UGT46A2 (135072703), UGT39B1 (135075093), 135075560, 135078058, UGT44A1 (135078067), UGT42A1 (135078069), 135078309, Ugt2 (135080626), UGT47A1 (135080661), 135081610, 135081623, 135081633, 135081634, 135081635, 135081894, 135083206, 135083260, 135083268, 135083269, 135083270, 135083282, 135083299, 135083300, 135083403, 135083420, 135083463, 135083475, 135086087.
- 11-cis-Retinol => 11-cis-Retinyl palmitate. Palmitoyl-CoA + 11-cis-Retinol <=> CoA + 11-cis-Retinyl palmitate (R08381, EC 2.3.1.76). Catalysed by diacylglycerol O-acyltransferase 1: mdy (135087824).
- 9-cis-Retinol <=> 9-cis-Retinal. 9-cis-Retinol + NADP+ <=> 9-cis-Retinal + NADPH + H+ (R08383, EC 1.1.1.-). Catalysed by dehydrogenase/reductase SDR family member 4: Dhrs4 (135077568); retinol dehydrogenase 12: 135073954, 135074210, 135079082, 135079507, 135080184, 135084022, 135084117, 135085079, 135086765, 135086776.
- Retinol <=> Retinal. Retinol + NAD+ <=> Retinal + NADH + H+ (R02124, EC 1.1.1.1, 1.1.1.105). Catalysed by S-(hydroxymethyl)glutathione dehydrogenase / alcohol dehydrogenase: Fdh (135077237); all-trans-retinol dehydrogenase (NAD+): 135074355, 135074373, 135078906, 135078908.
- Retinol => Retinyl ester. Acyl-CoA + Retinol <=> CoA + Retinyl ester (R02366, EC 2.3.1.76). Catalysed by diacylglycerol O-acyltransferase 1: mdy.
- Retinol <=> Retinyl palmitate. Palmitoyl-CoA + Retinol <=> CoA + Retinyl palmitate (R02367, EC 2.3.1.76). Catalysed by diacylglycerol O-acyltransferase 1: mdy.
- Retinol <=> Retinal. Retinol + NADP+ <=> Retinal + NADPH + H+ (R08379, EC 1.1.1.300). Catalysed by dehydrogenase/reductase SDR family member 4: Dhrs4; retinol dehydrogenase 12: 135073954, 135074210, 135079082, 135079507, 135080184, 135084022, 135084117, 135085079, 135086765, 135086776; retinol dehydrogenase 13: 135080479.
